Lactobacillus kefiri strain Olga (Tjmoutinho/Lactobacillus): Valine, leucine and isoleucine degradation
Organism: Lentilactobacillus kefiri
5 reactions and 5 genes.
The model file names no subsystems; reactions are grouped by the subsystem or pathway that their identifiers have in BiGG, VMH, KEGG or MetaCyc, so a group may be only a fragment of its pathway.

1. (2S,3S)-3-hydroxy-2-methylbutanoyl-CoA:NAD+ oxidoreductase, EC 1.1.1.178, 1.1.1.35
   NAD + 2-methyl-3-hydroxy-butyryl-CoA <-> NADH + H+ + 2-Methylacetoacetyl-CoA  (cytosol)
   Genes: (33962_._4_._peg_._2330 or 33962_._4_._peg_._468) or (33962_._4_._peg_._2330 or 33962_._4_._peg_._468)

2. acetyl-CoA:propanoyl-CoA 2-C-acetyltransferase, EC 2.3.1.16, 2.3.1.9
   Acetyl-CoA + Propionyl-CoA <-> CoA + 2-Methylacetoacetyl-CoA  (cytosol)
   Genes: 33962_._4_._peg_._357

3. L-Isoleucine:2-oxoglutarate aminotransferase, EC 2.6.1.42
   2-Oxoglutarate + L-Isoleucine <-> L-Glutamate + 3MOP  (cytosol)
   Genes: 33962_._4_._peg_._1548 or 33962_._4_._peg_._1549

4. L-Valine:2-oxoglutarate aminotransferase, EC 2.6.1.42, 2.6.1.6
   2-Oxoglutarate + L-Valine <-> L-Glutamate + 3-Methyl-2-oxobutanoate  (cytosol)
   Genes: 33962_._4_._peg_._1548 or 33962_._4_._peg_._1549

5. L-Leucine:2-oxoglutarate aminotransferase, EC 2.6.1.42, 2.6.1.6, 2.6.1.67
   2-Oxoglutarate + L-Leucine <-> L-Glutamate + 4MOP  (cytosol)
   Genes: 33962_._4_._peg_._1548 or 33962_._4_._peg_._1549